Organism: Vibrio chagasii. Proteins placed by automatic annotation (unreviewed entries).

Sub-pathway: 7,8-dihydroneopterin triphosphate from GTP
Step 1 of 1: GTP cyclohydrolase I (EC 3.5.4.16). Genes: folE (BTO10_13070, A0A2S7VDP1), folE (BTO10_03940, A0A2S7VQ53)
  GTP + H2O = 7,8-dihydroneopterin 3'-triphosphate + formate + H(+) [RHEA:17473]

Pathway: 7,8-dihydroneopterin triphosphate biosynthesis (cofactor biosynthesis) in Vibrio chagasii.
